Organism: Afipia carboxidovorans OM5, genome GCF_000218565.1 (Alphaproteobacteria); 21 of 21 orthologous groups of one pathway present.

- RpsA, Ribosomal protein S1 (COG0539): OCA5_RS00310 (WP_012561648.1, 566 aa)
- RpsB, Ribosomal protein S2 (COG0052): OCA5_RS10400 (WP_012563103.1, 332 aa)
- RpsC, Ribosomal protein S3 (COG0092): OCA5_RS11675 (WP_012562840.1, 233 aa)
- RpsD, Ribosomal protein S4 or related protein (COG0522): OCA5_RS12760 (WP_012562619.1, 205 aa)
- RpsE, Ribosomal protein S5 (COG0098): OCA5_RS11620 (WP_012562851.1, 192 aa)
- RpsF, Ribosomal protein S6 (COG0360): OCA5_RS08445 (WP_012563510.1, 144 aa)
- RpsG, Ribosomal protein S7 (COG0049): OCA5_RS11725 (WP_012562830.1, 156 aa)
- RpsH, Ribosomal protein S8 (COG0096): OCA5_RS11635 (WP_012562848.1, 132 aa)
- RpsI, Ribosomal protein S9 (COG0103): OCA5_RS10675 (WP_012563047.1, 158 aa)
- RpsJ, Ribosomal protein S10 (COG0051): OCA5_RS11710 (WP_012562833.1, 102 aa)
- RpsK, Ribosomal protein S11 (COG0100): OCA5_RS11590 (WP_013913201.1, 129 aa)
- RpsL, Ribosomal protein S12 (COG0048): OCA5_RS11730 (WP_012562829.1, 123 aa)
- RpsM, Ribosomal protein S13 (COG0099): OCA5_RS11595 (WP_013913202.1, 122 aa)
- RpsN, Ribosomal protein S14 (COG0199): OCA5_RS11640 (WP_012562847.1, 101 aa)
- RpsO, Ribosomal protein S15P/S13E (COG0184): OCA5_RS00150 (WP_012561680.1, 89 aa)
- RpsP, Ribosomal protein S16 (COG0228): OCA5_RS01260 (WP_012561448.1, 110 aa)
- RpsQ, Ribosomal protein S17 (COG0186): OCA5_RS11660 (WP_012562843.1, 82 aa)
- RpsR, Ribosomal protein S18 (COG0238): OCA5_RS08440 (WP_012563511.1, 79 aa)
- RpsS, Ribosomal protein S19 (COG0185): OCA5_RS11685 (WP_012562838.1, 91 aa)
- RpsT, Ribosomal protein S20 (COG0268): OCA5_RS17060 (WP_012561716.1, 88 aa)
- RpsU, Ribosomal protein S21 (COG0828): OCA5_RS14415 (WP_012562266.1, 96 aa)

Pathway or system: Ribosome 30S subunit.
